Clusters of the STRING functional association network
Organism: Xylanibacter ruminicola 23

Mixed, incl. Macro domain-like, and YbiA-like superfamily: PRU_RS01725, PRU_RS01730, PRU_RS15150, PRU_RS01740, PRU_RS01750
Mixed, incl. Ketone catabolic process, and ATPase, dynein-related, AAA domain: PRU_RS01410, PRU_RS01415, PRU_RS01860, PRU_RS01865, PRU_RS01885, PRU_RS01890
Mixed, incl. WYL domain, and TPR repeat: PRU_RS01650, PRU_RS01655, PRU_RS15140, PRU_RS16225, PRU_RS01670, PRU_RS01675, PRU_RS01685, PRU_RS01690, PRU_RS01695, PRU_RS15155, PRU_RS01760, PRU_RS03580, PRU_RS03925, PRU_RS04760, PRU_RS04765, PRU_2008, PRU_RS10380, PRU_2010
Mostly uncharacterized, incl. Sel1-like repeat, and Macro domain-like: PRU_RS01650, PRU_RS01655, PRU_RS15140, PRU_RS16225, PRU_RS01670, PRU_RS01675, PRU_RS01685, PRU_RS01690, PRU_RS01695, PRU_RS15155, PRU_RS01760
Mixed, incl. Sigma-70 factor, region 1.2, and Potassium ion transport: PRU_RS01650, PRU_RS01655, PRU_RS15140, PRU_RS16225, PRU_RS01670, PRU_RS01675
Mixed, incl. WYL domain, and Protein of unknown function DUF805: PRU_RS03580, PRU_RS03925, PRU_RS04760, PRU_RS04765, PRU_2008, PRU_RS10380, PRU_2010
Mixed, incl. Protein of unknown function DUF6057, and Protein import: PRU_RS00005, PRU_RS00010, PRU_RS00015, PRU_RS00020, PRU_RS07630, PRU_RS07635, PRU_RS15295, PRU_RS07645, PRU_RS07650, PRU_RS11420, PRU_RS11425, PRU_RS15420, PRU_RS11435, PRU_RS11440
Protein of unknown function DUF6057, and Protein import: PRU_RS11420, PRU_RS11425, PRU_RS15420, PRU_RS11435, PRU_RS11440
Mixed, incl. Peptidase C13 family, and Alkyl hydroperoxide reductase subunit C/ Thiol specific antioxidant: PRU_RS07630, PRU_RS07635, PRU_RS15295, PRU_RS07645, PRU_RS07650
Mixed, incl. Peptidase M20, and Tricarboxylic acid metabolic process: pepT, PRU_RS01280, PRU_RS02955, PRU_RS02965, PRU_RS03885, PRU_RS03890, pepD_1, PRU_RS03900, pepD_2, PRU_RS08990, PRU_RS08995, PRU_RS11115
Mixed, incl. Peptidase M20C, Xaa-His dipeptidase, and Creatinase/Aminopeptidase P/Spt16, N-terminal: PRU_RS03885, PRU_RS03890, pepD_1, PRU_RS03900, pepD_2, PRU_RS11115
Mixed, incl. Iron-sulfur cluster assembly, and Peptidase M3A/M3B: mutS2, PRU_RS01470, dcp, PRU_RS03495, PRU_RS03500, PRU_RS11155, PRU_RS11170, PRU_RS11595, PRU_RS11600, PRU_RS11605, PRU_RS11610, dacA, PRU_RS12190, sufB, PRU_RS12215, sufC, sufD, sufS, PRU_RS14630
Iron-sulfur cluster assembly, and Peptidase M3A/M3B: dcp, PRU_RS03495, PRU_RS03500, PRU_RS11610, sufB, PRU_RS12215, sufC, sufD, sufS, PRU_RS14630
SUF system FeS cluster assembly, SufBD, and Aminotransferase class-V, pyridoxal-phosphate binding site: sufB, sufC, sufD, sufS, PRU_RS14630
Mixed, incl. DNA mismatch repair MutS family, and Phosphorus-oxygen lyase activity: mutS2, PRU_RS01470, PRU_RS11155, PRU_RS11170, dacA, PRU_RS12190
DNA polymerase complex, and Exonuclease, RNase T/DNA polymerase III: holA, PRU_RS04270, dnaX, PRU_RS08795, dnaE
Mixed, incl. Virulence-associated protein E, and DNA methylase, N-6 adenine-specific, conserved site: sppA, PRU_RS02890, PRU_RS02895, amrS, amrB, PRU_RS02910, PRU_RS02915, PRU_1002, PRU_RS05205, PRU_RS05210, PRU_RS05220, PRU_RS05900, PRU_RS15255, PRU_RS08165, PRU_RS08170, PRU_RS08175, PRU_RS08190, PRU_RS08195, PRU_RS10130, PRU_RS10135, PRU_RS16335
Mixed, incl. Virulence-associated protein E, and DNA methylase, N-6 adenine-specific, conserved site: sppA, PRU_1002, PRU_RS05205, PRU_RS05210, PRU_RS05220, PRU_RS05900, PRU_RS15255, PRU_RS08165, PRU_RS08170, PRU_RS08175, PRU_RS08190, PRU_RS08195, PRU_RS10130, PRU_RS10135, PRU_RS16335
Mixed, incl. DNA methylase, N-6 adenine-specific, conserved site, and BRO N-terminal domain: sppA, PRU_1002, PRU_RS05205, PRU_RS05210, PRU_RS05220, PRU_RS05900, PRU_RS15255, PRU_RS10130, PRU_RS10135, PRU_RS16335
DNA methylase, N-6 adenine-specific, conserved site, and Signal peptide processing: sppA, PRU_1002, PRU_RS05205, PRU_RS05210, PRU_RS05220
Mixed, incl. BRO N-terminal domain, and Protein of unknown function DUF3987): PRU_RS05900, PRU_RS15255, PRU_RS10130, PRU_RS10135, PRU_RS16335
Mixed, incl. Response to virus, and Virulence-associated protein E: PRU_RS08165, PRU_RS08170, PRU_RS08175, PRU_RS08190, PRU_RS08195
Mixed, incl. Domain of unknown function DUF3874, and Protein of unknown function DUF6078: PRU_RS02890, PRU_RS02895, amrS, amrB, PRU_RS02910, PRU_RS02915
Polyamine metabolic process, and Mutator MutT-like: lys1, PRU_RS00340, nhaD, mutT_1, nspC
Mixed, incl. DNA restriction-modification system, and Endonuclease activity: istB, istA, PRU_RS01800, PRU_RS01805, PRU_RS15950, PRU_RS01815, PRU_RS01820, PRU_RS03380, PRU_RS03385, PRU_RS03390, PRU_RS16250, PRU_RS03950, PRU_RS03955, PRU_RS04820, PRU_RS04825, PRU_RS04830, PRU_RS09030, PRU_RS09035, PRU_RS09040, PRU_RS09045, PRU_RS09050, PRU_RS10395, PRU_RS10400, PRU_RS10405, PRU_RS10410, PRU_RS10420, PRU_RS10425, PRU_RS10430, terD, PRU_RS10440, metK, PRU_RS16380, PRU_RS14450, PRU_RS14455, PRU_RS14460, PRU_RS14465, PRU_RS14990
Mixed, incl. DNA restriction-modification system, and Primosome complex: istB, istA, PRU_RS01800, PRU_RS01805, PRU_RS15950, PRU_RS01815, PRU_RS01820, PRU_RS03380, PRU_RS03385, PRU_RS03390, PRU_RS16250, PRU_RS04820, PRU_RS04825, PRU_RS04830, PRU_RS09030, PRU_RS09035, PRU_RS09040, PRU_RS09045, PRU_RS09050, metK, PRU_RS16380, PRU_RS14450, PRU_RS14455, PRU_RS14460, PRU_RS14465
Mixed, incl. DNA restriction-modification system, and IstB-like ATP binding protein: istB, istA, PRU_RS01800, PRU_RS01805, PRU_RS15950, PRU_RS01815, PRU_RS01820, PRU_RS03380, PRU_RS03385, PRU_RS03390, PRU_RS16250, PRU_RS04820, PRU_RS04825, PRU_RS04830, PRU_RS09030, PRU_RS09035, PRU_RS09040, PRU_RS09045, PRU_RS09050, metK
DNA restriction-modification system, and Endonuclease activity: PRU_RS01800, PRU_RS01805, PRU_RS15950, PRU_RS01815, PRU_RS01820, PRU_RS03380, PRU_RS03385, PRU_RS03390, PRU_RS16250, PRU_RS04820, PRU_RS04825, PRU_RS04830, metK
Mixed, incl. C-5 cytosine methyltransferase, and Mismatch repair: PRU_RS01800, PRU_RS01805, PRU_RS15950, PRU_RS01815, PRU_RS01820, metK
IstB-like ATP binding protein, and DNA integration: istB, istA, PRU_RS09030
Mixed, incl. DNA helicase, DnaB-like, C-terminal, and N-acetyltransferase activity: PRU_RS16380, PRU_RS14450, PRU_RS14455, PRU_RS14460, PRU_RS14465
TerD domain, and Tellurite resistance, TerY: PRU_RS10395, PRU_RS10400, PRU_RS10405, PRU_RS10410, PRU_RS10420, PRU_RS10425, PRU_RS10430, terD
Base excision repair: nth, xth, mutY, PRU_RS12115, ung
Mixed, incl. AhpC/TSA family, and Amide transport: PRU_RS02600, PRU_RS02605, PRU_RS02610, PRU_RS02615, PRU_RS02620, PRU_RS02625, PRU_RS02630, PRU_RS02635, PRU_RS02640, PRU_0522, PRU_RS02680, PRU_RS02685, PRU_RS02690, PRU_RS02695, PRU_RS02700, PRU_RS02705, PRU_RS02710, PRU_RS02720, PRU_RS05260, pgeF, PRU_RS06560, PRU_RS06565, PRU_RS06595, PRU_RS06600, PRU_RS15825, PRU_RS12055, PRU_RS12060, PRU_RS14545, PRU_RS14550
Mixed, incl. AhpC/TSA family, and Amide transport: PRU_RS02680, PRU_RS02685, PRU_RS02690, PRU_RS02695, PRU_RS02700, PRU_RS02705, PRU_RS02710, PRU_RS02720, PRU_RS05260, pgeF, PRU_RS06560, PRU_RS06565, PRU_RS06595, PRU_RS06600, PRU_RS15825, PRU_RS12055, PRU_RS12060, PRU_RS14545, PRU_RS14550
Mixed, incl. AhpC/TSA family, and Amide transport: PRU_RS05260, pgeF, PRU_RS06560, PRU_RS06565, PRU_RS06595, PRU_RS06600, PRU_RS15825, PRU_RS12055, PRU_RS12060, PRU_RS14545, PRU_RS14550
AhpC/TSA family, and Copper ion binding: PRU_RS05260, pgeF, PRU_RS12055, PRU_RS12060, PRU_RS14545, PRU_RS14550
Mixed, incl. Amide transport, and BspA type Leucine rich repeat region: PRU_RS06560, PRU_RS06565, PRU_RS06595, PRU_RS06600, PRU_RS15825
Mixed, incl. ATPase, dynein-related, AAA domain, and Photosynthesis: PRU_RS02680, PRU_RS02685, PRU_RS02690, PRU_RS02695, PRU_RS02700, PRU_RS02705, PRU_RS02710
Mixed, incl. Peptidase C13 family, and Alkyl hydroperoxide reductase subunit C/ Thiol specific antioxidant: PRU_RS02600, PRU_RS02605, PRU_RS02610, PRU_RS02615, PRU_RS02620, PRU_RS02625, PRU_RS02630
